Organism: Leptotrichia buccalis C-1013-b. Proteins placed by automatic annotation (unreviewed entries).

Member: phosphatidylglycerol--prolipoprotein diacylglyceryl transferase (EC 2.5.1.145). Genes: lgt (Lebu_0516, C7NER6)
  L-cysteinyl-[prolipoprotein] + a 1,2-diacyl-sn-glycero-3-phospho-(1'-sn-glycerol) = an S-1,2-diacyl-sn-glyceryl-L-cysteinyl-[prolipoprotein] + sn-glycerol 1-phosphate + H(+) [RHEA:56712]

Pathway: lipoprotein biosynthesis (diacylglyceryl transfer) (protein modification) in Leptotrichia buccalis C-1013-b.
